L-methionine biosynthesis via salvage pathway in Helicobacter ailurogastricus

Class: Amino-acid biosynthesis. Proteins placed by automatic annotation (unreviewed entries).

Other members. Genes: HAL011_14150 (A0A0K2XCZ6)
